MapMan bin: Protein biosynthesis > ribosome biogenesis > small ribosomal subunit (SSU) > SSU proteome > component eS6
Species: Marchantia polymorpha
Database: MapMan bin assignment (MapMan store resource 538)
Identifier: 17.1.3.1.7
Parent bin: Protein biosynthesis > ribosome biogenesis > small ribosomal subunit (SSU) > SSU proteome

Genes assigned to this bin (2):
- mapoly0098s0025
- mapoly0004s0188
